cytokinins 7-N-glucoside biosynthesis

Organism: Olea europaea var. sylvestris
Source: Oeuropaea_sylvestrisCyc enzyme list, placed on PMN pathways by enzyme name (computationally predicted pathway/genome database)

Identifier: PWY-2881
Synonyms: cytokinins conjugates biosynthesis
Pathway class: Cytokinin Biosynthesis; Metabolic Clusters
Evidence in the reference record: experimental
References: PMID 1534621, 15342621

Summary (from the reference record of this pathway):
Several types of cytokinins conjugation exist which render cytokinins inactive. When plants are subjected to high levels of cytokinin application, the major conjugate that forms is the 7-N-glucoside [PMID 15342621]. In contrast to the O-glucosides, the 7-N- and 9-N-glucosides are resistant to glucosidases [PMID 8235622], and this feature, together with their accimilation in the plant, has led to the suggestion that N-glucosylation is involved in detoxification [PMID 15342621].

Steps:
1. UDP-α-D-glucose + trans-zeatin-O-glucoside => H+ + trans-zeatin-O-glucoside-7-N-glucoside + UDP (EC 2.4.1; RXN-4736)
   enzyme: trans-zeatin-O-glucoside UDP glycosyltransferase, encoded by Oeu016810.1
2. UDP-α-D-glucose + cis-zeatin => H+ + cis-zeatin-7-N-glucoside + UDP (EC 2.4.1; RXN-4733)
   enzyme: UDP-glucose:cis-zeatin 7-N-glucosyltransferase, encoded by Oeu016810.1
3. UDP-α-D-glucose + kinetin => H+ + kinetin-7-N-glucoside + UDP (EC 2.4.1; RXN-4731)
   enzyme: UDP-glucose:kinetin 7-N-glucosyltransferase, encoded by Oeu016810.1
4. UDP-α-D-glucose + benzyladenine => H+ + benzyladenine-7-N-glucoside + UDP (EC 2.4.1; RXN-4729)
   enzyme: UDP-glucose:benzyladenine 7-N-glucosyltransferase, encoded by Oeu016810.1
5. UDP-α-D-glucose + N6-dimethylallyladenine => H+ + isopentenyladenine-7-N-glucoside + UDP (EC 2.4.1; RXN-4727)
   enzyme: UDP-glucose:isopentenyladenine 7-N-glucosyltransferase, encoded by Oeu016810.1
6. UDP-α-D-glucose + dihydrozeatin => H+ + dihydrozeatin-7-N-glucose + UDP (EC 2.4.1; RXN-4724)
   no enzyme is linked to this step in the database
7. UDP-α-D-glucose + trans-zeatin => H+ + trans-zeatin-7-N-glucoside + UDP (EC 2.4.1; RXN-4721)
   enzyme: UDP-glucose:trans-zeatin 7-N-glucosyltransferase, encoded by Oeu016810.1

Genes (1): Oeu016810.1
